Organism: Paracoccus salipaludis. Proteins placed by automatic annotation (unreviewed entries).

Sub-pathway: glutaryl-CoA from L-lysine
Step 6 of 6: dihydrolipoyllysine-residue succinyltransferase (EC 2.3.1.61). Genes: CK240_03910 (A0A2A2GMZ8)
  N(6)-[(R)-dihydrolipoyl]-L-lysyl-[protein] + succinyl-CoA = N(6)-[(R)-S(8)-succinyldihydrolipoyl]-L-lysyl-[protein] + CoA [RHEA:15213]

Pathway: L-lysine degradation via saccharopine pathway (amino-acid degradation) in Paracoccus salipaludis.
